Organism: Oryza sativa ssp. japonica
Source: MapMan bin assignment (PLAZA 5.0)

Genes assigned to this bin (6):
LOC4326550, LOC4327207, LOC4334380, LOC4342962, Os01g0740650, Os04g0519925

MapMan bin: Protein homeostasis > proteolysis > metallopeptidase activities > carboxypeptidase activities > M28-class carboxypeptidase
Identifier: 19.4.5.7.3
Parent bin: Protein homeostasis > proteolysis > metallopeptidase activities > carboxypeptidase activities
